Pentose phosphate pathway in Flexibacter flexilis DSM 6793

Class: Carbohydrate degradation. Proteins placed by automatic annotation (unreviewed entries).

Sub-pathway: D-glyceraldehyde 3-phosphate and beta-D-fructose 6-phosphate from D-ribose 5-phosphate and D-xylulose 5-phosphate (non-oxidative stage)
Step 2 of 3: transaldolase (EC 2.2.1.2). Genes: tal (SAMN05421780_10455, A0A1I1HQS0)
  D-sedoheptulose 7-phosphate + D-glyceraldehyde 3-phosphate = D-erythrose 4-phosphate + beta-D-fructose 6-phosphate [RHEA:17053]
